Pathway: Benzoate degradation - Alteromonas stellipolaris R10SW13
KEGG pathway aaw00362
Organism: Alteromonas stellipolaris R10SW13 (Prokaryotes > Bacteria > other Gammaproteobacteria > Alteromonas)
Projected from a reference pathway through KEGG orthologs, so not all of it need apply to this organism.
Class: Metabolism > Xenobiotics biodegradation and metabolism

Reactions
  Cyclohexane-1-carboxylate => trans-4-Hydroxycyclohexanecarboxylate. Cyclohexane-1-carboxylate + 2 Reduced ferredoxin + Oxygen + 2 H+ <=> trans-4-Hydroxycyclohexanecarboxylate + 2 Oxidized ferredoxin + H2O (R13327, EC 1.14.15.40). Catalysed by 3-phenylpropionate/trans-cinnamate dioxygenase ferredoxin reductase component: AVL56_03010; ferredoxin, 2Fe-2S: AVL56_03005.
  4-Hydroxy-2-oxopentanoate => Acetaldehyde + Pyruvate. Acetaldehyde + Pyruvate <=> 4-Hydroxy-2-oxopentanoate (R00750, EC 4.1.3.39). Catalysed by 4-hydroxy 2-oxovalerate aldolase: AVL56_17320.
  3-Oxoadipyl-CoA => Succinyl-CoA + Acetyl-CoA. Succinyl-CoA + Acetyl-CoA <=> CoA + 3-Oxoadipyl-CoA (R00829, EC 2.3.1.16). Catalysed by acetyl-CoA acyltransferase: fadA (AVL56_02690), AVL56_09200, AVL56_11440.
  3,4-Dihydroxybenzoate => 4-Carboxy-2-hydroxymuconate semialdehyde. 3,4-Dihydroxybenzoate + Oxygen <=> 4-Carboxy-2-hydroxymuconate semialdehyde (R01632, EC 1.13.11.8). Catalysed by protocatechuate 4,5-dioxygenase, alpha chain: AVL56_08865; protocatechuate 4,5-dioxygenase, beta chain: AVL56_08860.
  Parapyruvate => Pyruvate. Parapyruvate <=> 2 Pyruvate (R00008, EC 4.1.3.17). Catalysed by 4-hydroxy-4-methyl-2-oxoglutarate aldolase: AVL56_08885, AVL56_18020.
  4-Hydroxybenzoate <=> 3,4-Dihydroxybenzoate. 4-Hydroxybenzoate + Oxygen + NADPH + H+ <=> 3,4-Dihydroxybenzoate + NADP+ + H2O (R01298, EC 1.14.13.2). Catalysed by p-hydroxybenzoate 3-monooxygenase: AVL56_08675.
  3-Hydroxypimeloyl-CoA => 3-Oxopimeloyl-CoA. 3-Hydroxypimeloyl-CoA + NAD+ <=> 3-Oxopimeloyl-CoA + NADH + H+ (R05305, EC 1.1.1.35). Catalysed by 3-hydroxyacyl-CoA dehydrogenase / enoyl-CoA hydratase / 3-hydroxybutyryl-CoA epimerase: fadJ (AVL56_09195); 3-hydroxyacyl-CoA dehydrogenase / enoyl-CoA hydratase / 3-hydroxybutyryl-CoA epimerase / enoyl-CoA isomerase: fadB (AVL56_02695); 3-hydroxyacyl-CoA dehydrogenase: AVL56_11445.
  3-Oxopimeloyl-CoA => Glutaryl-CoA. 3-Oxopimeloyl-CoA + CoA <=> Glutaryl-CoA + Acetyl-CoA (R05586, EC 2.3.1.16). Catalysed by acetyl-CoA acyltransferase: fadA, AVL56_09200, AVL56_11440.
  Crotonoyl-CoA => (S)-3-Hydroxybutanoyl-CoA. (S)-3-Hydroxybutanoyl-CoA <=> Crotonoyl-CoA + H2O (R03026, EC 4.2.1.17). Catalysed by 3-hydroxyacyl-CoA dehydrogenase / enoyl-CoA hydratase / 3-hydroxybutyryl-CoA epimerase: fadJ; 3-hydroxyacyl-CoA dehydrogenase / enoyl-CoA hydratase / 3-hydroxybutyryl-CoA epimerase / enoyl-CoA isomerase: fadB.
  Acetoacetyl-CoA => Acetyl-CoA. 2 Acetyl-CoA <=> CoA + Acetoacetyl-CoA (R00238, EC 2.3.1.16, 2.3.1.9). Catalysed by acetyl-CoA C-acetyltransferase: AVL56_11440, AVL56_07150; acetyl-CoA acyltransferase: fadA, AVL56_09200, AVL56_11440.
  Glutaconyl-1-CoA => Crotonoyl-CoA. Glutaconyl-1-CoA <=> Crotonoyl-CoA + CO2 (R03028, EC 1.3.8.6, 7.2.4.5). Catalysed by carboxybiotin decarboxylase: AVL56_09880.
  2-Hydroxy-2-hydropyrone-4,6-dicarboxylate => 2-Pyrone-4,6-dicarboxylate. 2-Hydroxy-2-hydropyrone-4,6-dicarboxylate + NAD+ <=> 2-Pyrone-4,6-dicarboxylate + NADH + H+ (R04278, EC 1.1.1.312). Catalysed by 2-hydroxy-4-carboxymuconate semialdehyde hemiacetal dehydrogenase: AVL56_08855.
  2-Pyrone-4,6-dicarboxylate => (1E)-4-Oxobut-1-ene-1,2,4-tricarboxylate. 2-Pyrone-4,6-dicarboxylate + H2O <=> (1E)-4-Oxobut-1-ene-1,2,4-tricarboxylate (R04277, EC 3.1.1.57). Catalysed by 2-pyrone-4,6-dicarboxylate lactonase: AVL56_08870.
  (1E)-4-Oxobut-1-ene-1,2,4-tricarboxylate => 4-Carboxy-4-hydroxy-2-oxoadipate. 4-Carboxy-4-hydroxy-2-oxoadipate <=> (1E)-4-Oxobut-1-ene-1,2,4-tricarboxylate + H2O (R04478, EC 4.2.1.83). Catalysed by 4-oxalmesaconate hydratase: AVL56_08875.
  4-Carboxy-4-hydroxy-2-oxoadipate <=> Oxaloacetate + Pyruvate (R00350, EC 4.1.3.17). Catalysed by 4-hydroxy-4-methyl-2-oxoglutarate aldolase: AVL56_08885, AVL56_18020.
  (1E)-4-Oxobut-1-ene-1,2,4-tricarboxylate <=> (1E,3E)-4-Hydroxybuta-1,3-diene-1,2,4-tricarboxylate (R07839, EC 5.3.2.8). Catalysed by 4-oxalomesaconate tautomerase: AVL56_08880.
  2-Hydroxy-2-hydropyrone-4,6-dicarboxylate => 2-Pyrone-4,6-dicarboxylate. 2-Hydroxy-2-hydropyrone-4,6-dicarboxylate + NADP+ <=> 2-Pyrone-4,6-dicarboxylate + NADPH + H+ (R04279, EC 1.1.1.312). Catalysed by 2-hydroxy-4-carboxymuconate semialdehyde hemiacetal dehydrogenase: AVL56_08855.
